Organism: Eucalyptus grandis
Source: MapMan bin assignment (PLAZA 5.0)

Genes assigned to this bin (3):
- Eucgr.I00718
- LOC104421902 (EID1-like F-box protein 2)
- LOC104457022 (EID1-like F-box protein 3)

MapMan bin: Protein homeostasis > ubiquitin-proteasome system > ubiquitin-fold protein conjugation > Cullin-based ubiquitylation complexes > SKP1-CUL1-FBX (SCF) E3 ubiquitin ligase complexes > F-BOX substrate adaptor activities > substrate adaptor (EDL)
Identifier: 19.2.2.8.1.4.2
Parent bin: Protein homeostasis > ubiquitin-proteasome system > ubiquitin-fold protein conjugation > Cullin-based ubiquitylation complexes > SKP1-CUL1-FBX (SCF) E3 ubiquitin ligase complexes > F-BOX substrate adaptor activities
